Organism: Deinococcus reticulitermitis. Proteins placed by automatic annotation (unreviewed entries).

Sub-pathway: CTP from cytidine
Step 1 of 3: uridine/cytidine kinase (EC 2.7.1.48). Genes: udk (SAMN04488058_10786, A0A1H6YEF7)
  cytidine + ATP = CMP + ADP + H(+) [RHEA:24674]
  uridine + ATP = UMP + ADP + H(+) [RHEA:16825]

Pathway: CTP biosynthesis via salvage pathway (pyrimidine metabolism) in Deinococcus reticulitermitis.
